Propiomazine H1 Antihistamine Neurological Sleep Action Pathway (SMP0145425, PW147094)

Organism: Homo sapiens
Category: Metabolite Pathway / Drug Action

Summary
Propiomazine is an ethanolamine class H1 antihistamine used to treat insomnia and allergy symptoms such as hay fever and hives. It is also used with pyridoxine in the treatment of nausea and vomiting in pregnancy. H1-antihistamines interfere with the agonist action of histamine at the H1 receptor and are administered to attenuate inflammatory process in order to treat conditions such as allergic rhinitis, allergic conjunctivitis, and urticaria. Wakefulness is regulated by histamine in the tuberomammillary nucleus, a part of the hypothalamus. Histidine is decarboxylated into histamine in the neuron. Histamine is transported into synaptic vesicles by a monoamine transporter then released into the synapse. Normally histamine would activate the H1 histamine receptor on the post-synaptic neuron in the tuberomammillary nucleus. Propiomazine inhibits the H1 histamine receptor, preventing the depolarization of the post-synaptic neuron. This prevents the wakefulness signal from being sent to the major areas of the brain, causing sleepiness.

Proteins
Histamine H1 receptor (HRH1, P35367); Synaptic vesicular amine transporter (SLC18A2, Q05940); Voltage-dependent calcium channel subunit alpha-2/delta-1 (CACNA2D1, P54289); Voltage-dependent calcium channel subunit alpha-2/delta-2 (CACNA2D2, Q9NY47); Voltage-dependent N-type calcium channel subunit alpha-1B (CACNA1B, Q00975); Histidine decarboxylase (HDC, P19113)

Compounds and other labels in the diagram
Calcium; Carbon dioxide; Histamine; Inhibition; L-Histidine; Propiomazine; Pyridoxal 5'-phosphate

Reactions among these elements
1. L-Histidine => Histamine + Carbon dioxide; enzyme: Histidine decarboxylase (HDC)

References
PMID 29126136, PMID 17139284, PMID 17016423, PMID 20851648, PMID 15530639, PMID 2216786, PMID 1768863, PMID 1425659, PMID 8095030, PMID 8245983, PMID 7905859, PMID 8280179, PMID 8003029, PMID 7925364, PMID 1309651, PMID 15489334